# Spermidine Biosynthesis I (SMP0470760)

Organism: Odoribacter laneus YIT 12061
Category: Metabolite Pathway / Metabolic
Propagated by homology from SMP0002054

## Description
Spermidine is formed from decarboxy-SAM and putrescine by catalyzing spermidine synthase (also knowns as polyamine aminopropyltransferase). The source of putrescine is transported from outside of cell by putrescine/spermidine ABC transporter. Decarboxy-SAM comes from S-Adenosylmethionine with catalyzation of adenosylmethionine decarboxylase and cofactors: pyruvic acid and magnesium. The other product of the aminopropyltransferase reaction is S-methyl-5'-thioadenosine (MTA), which can be recycled back to L-methionine in many organisms, but not in E. coli. Inhibition of E. coli adenosylmethionine decarboxylase by spermidine appears to be the most significant regulator of polyamine biosynthesis, probably limiting it when the intracellular spermidine concentration becomes excessive. In E. coli most intracellular spermidine is bound to nucleic acids and phospholipids. (EcoCyc)

## Genes in the diagram
HMPREF9449_00473, HMPREF9449_02888, HMPREF9449_02543, HMPREF9449_00060, uvrB, HMPREF9449_00363

## Compounds and other labels in the diagram
5'-Methylthioadenosine; Adenosine diphosphate; Adenosine triphosphate; Biotin; Carbon dioxide; Decarboxy-SAM; Hydrogen Ion; Phosphate; Putrescine; S-Adenosylmethionine; Spermidine; Water